Pentose phosphate pathway in Microbacterium oxydans BEL4b
Subsystem of EMBL GEMs Microbacterium oxydans BEL4b, a genome-scale metabolic model of Microbacterium oxydans BEL4b. It holds 11 reactions and 13 genes.
The model file names no subsystems; reactions are grouped by the subsystem or pathway that their identifiers have in BiGG, VMH, KEGG or MetaCyc, so a group may be only a fragment of its pathway.

- 2-Dehydro-3-deoxy-D-gluconate 6-phosphate → Glyceraldehyde 3-phosphate + Pyruvate in the cytosol. 2-dehydro-3-deoxy-phosphogluconate aldolase (EC 4.1.2.55), encoded by WP_045277497.1 or WP_045278638.1.
- Glyceraldehyde 3-phosphate + Sedoheptulose 7-phosphate ⇌ D-Erythrose 4-phosphate + D-Fructose 6-phosphate in the cytosol. Transaldolase (EC 2.2.1.2), encoded by WP_045280087.1.
- Sedoheptulose 1,7-bisphosphate ⇌ Dihydroxyacetone phosphate + D-Erythrose 4-phosphate in the cytosol. Sedoheptulose 1,7-bisphosphate D-glyceraldehyde-3-phosphate-lyase (EC 4.1.2.13), encoded by WP_045279316.1.
- D-Erythrose 4-phosphate + D-Xylulose 5-phosphate ⇌ D-Fructose 6-phosphate + Glyceraldehyde 3-phosphate in the cytosol. Transketolase (EC 2.2.1.1), encoded by WP_045280838.1.
- Alpha-D-Ribose 5-phosphate + D-Xylulose 5-phosphate ⇌ Glyceraldehyde 3-phosphate + Sedoheptulose 7-phosphate in the cytosol. Transketolase (EC 2.2.1.1), encoded by WP_045280838.1.
- NADP+ + Beta D glucose 6 phosphate → 6-phospho-D-glucono-1,5-lactone + H+ + NADPH in the cytosol. Beta-D-Glucose-6-phosphate NADP+ 1-oxoreductase (EC 1.1.1.49), encoded by WP_045279465.1.
- D-Glucose 6-phosphate + NADP+ ⇌ 6-phospho-D-glucono-1,5-lactone + H+ + NADPH in the cytosol. Glucose 6-phosphate dehydrogenase (EC 1.1.1.49), encoded by WP_045279465.1 or WP_045280085.1.
- 6-phospho-D-glucono-1,5-lactone + H2O → 6-Phospho-D-gluconate + H+ in the cytosol. 6-phosphogluconolactonase (EC 3.1.1.31), encoded by WP_082071672.1.
- 6-Phospho-D-gluconate + NADP+ → CO2 + NADPH + D-Ribulose 5-phosphate in the cytosol. Phosphogluconate dehydrogenase (EC 1.1.1.44), encoded by WP_045277606.1 or WP_045279724.1.
- D-Ribulose 5-phosphate ⇌ D-Xylulose 5-phosphate in the cytosol. Ribulose 5-phosphate 3-epimerase (EC 5.1.3.1), encoded by WP_045280268.1.
- Alpha-D-Ribose 5-phosphate ⇌ D-Ribulose 5-phosphate in the cytosol. Ribose-5-phosphate isomerase (EC 5.3.1.6), encoded by WP_045279030.1 or WP_045280340.1.

Genes: WP_045277497.1, WP_045278638.1, WP_045279316.1, WP_045279465.1, WP_045280085.1, WP_045277606.1, WP_045279724.1, WP_082071672.1, WP_045280268.1, WP_045279030.1, WP_045280340.1, WP_045280087.1, WP_045280838.1